One subsystem of Pvulpinum (Penicillium-GEMs), a genome-scale metabolic model of Penicillium vulpinum: 27 reactions and 25 genes.
The model file names no subsystems; reactions are grouped by the subsystem or pathway that their identifiers have in BiGG, VMH, KEGG or MetaCyc, so a group may be only a fragment of its pathway.

1. no name ENZRXN-16919
   2-oxoglutarate + L-tyrosine <=> 4-hydroxyphenylpyruvate + L-glutamate  (CCO-CYTOSOL)

2. no name ENZRXN-16865
   L-phenylalanine + 2-oxoglutarate <=> 2-oxo-3-phenylpropanoate + L-glutamate  (CCO-CYTOSOL)
   Genes: PENSP8T00000003045

3. no name ENZRXN66-3827
   7,8-dihydropteroate + L-glutamate + ATP => phosphate + ADP + H+ + 7,8-dihydrofolate monoglutamate  (CCO-CYTOSOL)
   Genes: PENSP8T00000002186

4. no name ENZRXN-8945
   7,8-dihydroneopterin => glycolaldehyde + 6-(hydroxymethyl)-7,8-dihydropterin  (CCO-CYTOSOL)
   Genes: PENSP8T00000004093

5. no name ENZRXN-22993
   ATP + 6-(hydroxymethyl)-7,8-dihydropterin => (7,8-dihydropterin-6-yl)methyl diphosphate + H+ + AMP  (CCO-CYTOSOL)
   Genes: PENSP8T00000004093

6. no name ENZRXN-22994
   (7,8-dihydropterin-6-yl)methyl diphosphate + 4-aminobenzoate => diphosphate + 7,8-dihydropteroate  (CCO-CYTOSOL)
   Genes: PENSP8T00000004093

7. no name ENZRXN-12792
   isopentenyl diphosphate <=> dimethylallyl diphosphate  (CCO-CYTOSOL)
   Genes: PENSP8T00000007745

8. no name ENZRXN-12472
   isopentenyl diphosphate + dimethylallyl diphosphate => geranyl diphosphate + diphosphate  (CCO-CYTOSOL)
   Genes: PENSP8T00000007468

9. no name ENZRXN-24208
   geranyl diphosphate + isopentenyl diphosphate => (2E,6E)-farnesyl diphosphate + diphosphate  (CCO-CYTOSOL)
   Genes: PENSP8T00000000576 or PENSP8T00000003149

10. no name ENZRXN-1401
   phosphoenolpyruvate + D-erythrose 4-phosphate + H2O => phosphate + 3-deoxy-D-arabino-heptulosonate 7-phosphate  (CCO-CYTOSOL)
   Genes: PENSP8T00000002165 or PENSP8T00000004433 or PENSP8T00000005577 or PENSP8T00000008548

11. no name ENZRXN-1441
   3-deoxy-D-arabino-heptulosonate 7-phosphate => 3-dehydroquinate + phosphate  (CCO-CYTOSOL)
   Genes: PENSP8T00000000449 or PENSP8T00000000777

12. no name ENZRXN-17386
   3-dehydroquinate => H2O + 3-dehydroshikimate  (CCO-CYTOSOL)
   Genes: PENSP8T00000000449 or PENSP8T00000000777 or PENSP8T00000002130

13. no name SHIKIMATE-5-DEHYDROGENASE-ENZRXN
   H+ + NADPH + 3-dehydroshikimate => shikimate + NADP+  (CCO-CYTOSOL)
   Genes: PENSP8T00000000449 or PENSP8T00000000777 or PENSP8T00000002346

14. no name SHIKIMATE-KINASEII-ENZRXN
   shikimate + ATP => ADP + shikimate 3-phosphate + H+  (CCO-CYTOSOL)
   Genes: PENSP8T00000000449 or PENSP8T00000000777

15. no name ENZRXN3O-5
   shikimate 3-phosphate + phosphoenolpyruvate => phosphate + 5-enolpyruvoyl-shikimate 3-phosphate  (CCO-CYTOSOL)
   Genes: PENSP8T00000000449 or PENSP8T00000000777

16. no name ENZRXN-1481
   5-enolpyruvoyl-shikimate 3-phosphate => phosphate + chorismate  (CCO-CYTOSOL)
   Genes: PENSP8T00000002547

17. no name ENZRXN-8221
   chorismate => prephenate  (CCO-CYTOSOL)
   Genes: PENSP8T00000005990

18. no name PREPHENATEDEHYDRAT-ENZRXN
   H+ + prephenate => 2-oxo-3-phenylpropanoate + H2O + CO2  (CCO-CYTOSOL)
   Genes: PENSP8T00000006706

19. no name ENZRXN-21870
   prephenate + NAD+ => 4-hydroxyphenylpyruvate + NADH + CO2  (CCO-CYTOSOL)
   Genes: PENSP8T00000004361

20. no name PABASYN-ENZRXN
   L-glutamine + chorismate => 4-amino-4-deoxychorismate + L-glutamate  (CCO-CYTOSOL)
   Genes: (PENSP8T00000004108) and (PENSP8T00000008295)

21. no name ENZRXN-9063
   4-amino-4-deoxychorismate => H+ + pyruvate + 4-aminobenzoate  (CCO-CYTOSOL)
   Genes: PENSP8T00000004108

22. no name ENZRXN-14753
   chorismate => isochorismate  (CCO-CYTOSOL)
   Genes: PENSP8T00000008276

23. no name ANTHRANSYN-ENZRXN
   L-glutamine + chorismate => anthranilate + pyruvate + L-glutamate + H+  (CCO-CYTOSOL)
   Genes: (PENSP8T00000008295) and (PENSP8T00000007620 or PENSP8T00000004108)

24. no name ENZRXN0-6543
   5-phospho-alpha-D-ribose 1-diphosphate + anthranilate => N-(5-phosphoribosyl)-anthranilate + diphosphate  (CCO-CYTOSOL)
   Genes: PENSP8T00000008861

25. no name ENZRXN-2621
   N-(5-phosphoribosyl)-anthranilate => 1-(o-carboxyphenylamino)-1'-deoxyribulose 5'-phosphate  (CCO-CYTOSOL)
   Genes: PENSP8T00000008295

26. no name ENZRXN-3684
   1-(o-carboxyphenylamino)-1'-deoxyribulose 5'-phosphate + H+ => (1S,2R)-1-C-(indol-3-yl)glycerol 3-phosphate + CO2 + H2O  (CCO-CYTOSOL)
   Genes: PENSP8T00000008295

27. no name GTP-CYCLOHYDRO-I-ENZRXN
   GTP + H2O => formate + 7,8-dihydroneopterin 3'-triphosphate + H+  (CCO-CYTOSOL)
   Genes: PENSP8T00000008234

Subsystem: superpathway of chorismate metabolism